MapMan bin: Cytoskeleton organisation > microfilament network > actin polymerisation > Arp2/3 actin polymerization initiation complex
Species: Brassica napus
Database: MapMan bin assignment (PLAZA 5.0)
Identifier: 20.2.2.1
Parent bin: Cytoskeleton organisation > microfilament network > actin polymerisation
Child terms with annotated genes: Cytoskeleton organisation > microfilament network > actin polymerisation > Arp2/3 actin polymerization initiation complex > component Arp2 (4); Cytoskeleton organisation > microfilament network > actin polymerisation > Arp2/3 actin polymerization initiation complex > component Arp3 (4); Cytoskeleton organisation > microfilament network > actin polymerisation > Arp2/3 actin polymerization initiation complex > component ArpC1 (6); Cytoskeleton organisation > microfilament network > actin polymerisation > Arp2/3 actin polymerization initiation complex > component ArpC2 (7); Cytoskeleton organisation > microfilament network > actin polymerisation > Arp2/3 actin polymerization initiation complex > component ArpC3 (2); Cytoskeleton organisation > microfilament network > actin polymerisation > Arp2/3 actin polymerization initiation complex > component ArpC4 (2); Cytoskeleton organisation > microfilament network > actin polymerisation > Arp2/3 actin polymerization initiation complex > component ArpC5 (2)

Cytoskeleton organisation > microfilament network > actin polymerisation > Arp2/3 actin polymerization initiation complex > component Arp2 (4):
- C07p36100
- A09p03230
- C09p03430
- A06p41560

Cytoskeleton organisation > microfilament network > actin polymerisation > Arp2/3 actin polymerization initiation complex > component Arp3 (4):
A08p32420, C05p10180, A06p08560, C08p15910

Cytoskeleton organisation > microfilament network > actin polymerisation > Arp2/3 actin polymerization initiation complex > component ArpC1 (6):
- A03p17270
- A04p23600
- A05p14760
- C03p20380
- C04p19760
- C04p60050

Cytoskeleton organisation > microfilament network > actin polymerisation > Arp2/3 actin polymerization initiation complex > component ArpC2 (7):
A05p12140, A07p09600, A09p35450, C04p15710, C04p62830, C05p29900, C07p14780

Cytoskeleton organisation > microfilament network > actin polymerisation > Arp2/3 actin polymerization initiation complex > component ArpC3 (2):
C09p21860, A09p17560

Cytoskeleton organisation > microfilament network > actin polymerisation > Arp2/3 actin polymerization initiation complex > component ArpC4 (2):
A04p08010 C04p41680

Cytoskeleton organisation > microfilament network > actin polymerisation > Arp2/3 actin polymerization initiation complex > component ArpC5 (2):
- A06p32130
- C03p60810
